One subsystem of EMBL GEMs Microbacterium aurum KACC 15219, a genome-scale metabolic model of Microbacterium aurum KACC 15219: 28 reactions and 16 genes.
The model file names no subsystems; reactions are grouped by the subsystem or pathway that their identifiers have in BiGG, VMH, KEGG or MetaCyc, so a group may be only a fragment of its pathway.

1. Calcium / sodium antiporter (1:1)
   Calcium [cytosol] + Sodium [periplasm] ⇌ Sodium [cytosol] + Calcium [periplasm]

2. FMNH2-dependent monooxygenase (methanesulfonate), EC 1.14.14.5
   Reduced FMN + Methanesulfonate + O2 → Formaldehyde + FMN + H+ + H2O + Sulfite  (cytosol)
   Genes: BOH66_RS04835 [WP_076689789_1]

3. Iron (II) transport via ABC system (periplasm)
   ATP [cytosol] + H2O [cytosol] + Fe2+ [periplasm] → ADP [cytosol] + Fe2+ [cytosol] + H+ [cytosol] + Phosphate [cytosol]
   Genes: ychF [WP_076690376_1] or BOH66_RS11280 [WP_076691096_1]

4. Iron (II) transport in via proton symport (periplasm)
   Fe2+ [periplasm] + H+ [periplasm] → Fe2+ [cytosol] + H+ [cytosol]
   Genes: BOH66_RS01585 [WP_076688678_1]

5. Ferroxidase, EC 1.16.3.1
   4 Fe2+ + 4 H+ + O2 → 4 Fe3+ + 2 H2O  (periplasm)
   Genes: BOH66_RS00285 [WP_084201854_1]

6. Mercury (Hg+2) ABC transporter (periplasm)
   ATP [cytosol] + H2O [cytosol] + Hg2+ [cytosol] → ADP [cytosol] + H+ [cytosol] + Phosphate [cytosol] + Hg2+ [periplasm]
   Genes: WP_017828516.1 or WP_045246022.1 or BOH66_RS15805 [WP_076691897_1] or WP_084201856.1

7. Potassium transport out via proton antiport (periplasm)
   Potassium [cytosol] + H+ [periplasm] → H+ [cytosol] + Potassium [periplasm]
   Genes: WP_084201926.1

8. Magnesium (Mg+2) ABC transporter (ubtake, periplasm), EC 3.6.3.2
   ATP [cytosol] + H2O [cytosol] + Magnesium [periplasm] → ADP [cytosol] + H+ [cytosol] + Magnesium [cytosol] + Phosphate [cytosol]
   Genes: BOH66_RS06830 [WP_076690321_1] or BOH66_RS07460 [WP_076690421_1]

9. Manganese (Mn+2) transport out via proton antiport (periplasm)
   Mn2+ [cytosol] + H+ [periplasm] → H+ [cytosol] + Mn2+ [periplasm]
   Genes: BOH66_RS07720 [WP_076690463_1]

10. Sodium proton antiporter (H:NA is 2) (periplasm)
   Sodium [cytosol] + 2 H+ [periplasm] → 2 H+ [cytosol] + Sodium [periplasm]
   Genes: BOH66_RS06920 [WP_076690334_1]

11. Sodium transport out via proton antiport (cytoplasm to periplasm)
   Sodium [cytosol] + H+ [periplasm] → H+ [cytosol] + Sodium [periplasm]
   Genes: WP_084201926.1

12. Ammonia reversible transport (periplasm)
   Ammonium [periplasm] ⇌ Ammonium [cytosol]
   Genes: none (spontaneous)

13. Nitrite transport in via proton symport, reversible (periplasm)
   H+ [periplasm] + Nitrite [periplasm] ⇌ H+ [cytosol] + Nitrite [cytosol]
   Genes: BOH66_RS07750 [WP_076690467_1]

14. O2 transport via diffusion (periplasm)
   O2 [periplasm] ⇌ O2 [cytosol]
   Genes: none (spontaneous)

15. Cadmium (Cd+2) ABC transporter (periplasm), EC 3.6.3.46
   ATP [cytosol] + Cadmium [cytosol] + H2O [cytosol] → ADP [cytosol] + H+ [cytosol] + Phosphate [cytosol] + Cadmium [periplasm]
   Genes: WP_017828516.1 or WP_045246022.1 or BOH66_RS15805 [WP_076691897_1] or WP_084201856.1

16. Cadmium (+2) transport in via permease (no H+)
   Cadmium [periplasm] → Cadmium [cytosol]

17. Cadmium (Cd+2) transport out via proton antiport (periplasm)
   Cadmium [cytosol] + H+ [periplasm] → H+ [cytosol] + Cadmium [periplasm]
   Genes: BOH66_RS07720 [WP_076690463_1]

18. Cobalt (Co+2) ABC transporter (periplasm)
   ATP [cytosol] + Co2+ [cytosol] + H2O [cytosol] → ADP [cytosol] + H+ [cytosol] + Phosphate [cytosol] + Co2+ [periplasm]
   Genes: WP_017828516.1 or WP_045246022.1 or BOH66_RS15805 [WP_076691897_1] or WP_084201856.1

19. Cobalt transport in via permease (no H+)
   Co2+ [periplasm] → Co2+ [cytosol]

20. Cobalt (Co+2) transport out via proton antiport (periplasm)
   Co2+ [cytosol] + H+ [periplasm] → H+ [cytosol] + Co2+ [periplasm]
   Genes: BOH66_RS07720 [WP_076690463_1]

21. Copper (Cu+2) ABC transporter (periplasm), EC 3.6.3.4
   ATP [cytosol] + Cu2+ [cytosol] + H2O [cytosol] → ADP [cytosol] + H+ [cytosol] + Phosphate [cytosol] + Cu2+ [periplasm]
   Genes: WP_017828516.1 or WP_045246022.1 or BOH66_RS00280 [WP_076688278_1] or BOH66_RS15805 [WP_076691897_1] or WP_084201856.1

22. Copper transport in via permease (no H+)
   Cu2+ [periplasm] → Cu2+ [cytosol]

23. Nickle (Ni+2) ABC transporter (periplasm), EC 3.6.3.24
   ATP [cytosol] + H2O [cytosol] + Nickel [cytosol] → ADP [cytosol] + H+ [cytosol] + Phosphate [cytosol] + Nickel [periplasm]
   Genes: WP_017828516.1 or WP_045246022.1 or BOH66_RS15805 [WP_076691897_1] or WP_084201856.1

24. Nickel (+2) transport in via permease (no H+)
   Nickel [periplasm] → Nickel [cytosol]

25. Nickle (Ni+2) transport out via proton antiport (periplasm)
   Nickel [cytosol] + H+ [periplasm] → H+ [cytosol] + Nickel [periplasm]
   Genes: BOH66_RS07720 [WP_076690463_1]

26. Zinc (Zn+2) ABC transporter, efflux (periplasm), EC 3.6.3.5
   ATP [cytosol] + H2O [cytosol] + Zinc [cytosol] → ADP [cytosol] + H+ [cytosol] + Phosphate [cytosol] + Zinc [periplasm]
   Genes: WP_017828516.1 or WP_045246022.1 or BOH66_RS15805 [WP_076691897_1] or WP_084201856.1

27. Zinc transport in via permease (no H+)
   Zinc [periplasm] → Zinc [cytosol]

28. Zinc (Zn+2) transport out via proton antiport (periplasm)
   Zinc [cytosol] + H+ [periplasm] → H+ [cytosol] + Zinc [periplasm]
   Genes: BOH66_RS07720 [WP_076690463_1]

Subsystem: Inorganic Ion Transport and Metabolism